A KEGG organism pathway
Organism: Sorex araneus (European shrew) (Eukaryotes > Animals > Mammals > Eulipotyphla)
Projected from a reference pathway through KEGG orthologs, so not all of it need apply to this organism.

## Interactions and regulation (reference wiring, genes placed by orthology)
* Key: -> activation, -| inhibition, => induced expression, =| repressed expression, --- binding, -+- dissociation, ..> indirect effect, -/- lost interaction, ... state change.
* MYC => CCND2
* ITGAL/ITGB2 --- ICAM1
* ICAM1 -> HRAS/KRAS/NRAS
* HRAS/KRAS/NRAS -> MAP2K1/MAP2K2
* MAP2K1/MAP2K2 -> MAPK1/MAPK3/101541587 [ERK]
* ICAM1 --- ITGAL/ITGB2
* CALR -> Calcium cation (indirect effect)
* Calcium cation -> PPP3CA group (PPP3CA, PPP3CB, PPP3CC, PPP3R2, PPP3R1)
* PPP3CA group -> NFATC1 group (NFATC1, NFATC2, NFATC3, NFATC4) (dephosphorylation)
* NFATC1 group => IL2
* CANX -> Calcium cation (indirect effect)
* IL2RB/IL2RG -> JAK1/JAK3
* JAK1/JAK3 -> STAT5B/101552631 [STAT5A] (phosphorylation)
* STAT5B/101552631 [STAT5A] => IL2
* B2M --- 101539305 [MHC1] group (101539305 [MHC1], 101539702 [MHC1], 101541316 [MHC1], 101541581 [MHC1], 101542112 [MHC1], 101545992 [MHC1], 101546424 [MHC1], 101546686 [MHC1], 101548018 [MHC1], 101550657 [MHC1], 101551523 [MHC1], 101551788 [MHC1], 101553053 [MHC1], 101555446 [MHC1], 101555963 [MHC1])
* FDPS -> HRAS/KRAS/NRAS (indirect effect)
* CDKN2B -| the complex of CDK4 + CCND1/CCND2/CCND3
* the complex of CDK4 + CCND1/CCND2/CCND3 phosphorylates RB1
* RB1 -+- E2F1/E2F2
* MAD1L1 -> the complex of BUB1B + MAD2L1 + BUB3
* MAD2L1 -| CDC20
* ANAPC1 group (ANAPC1, ANAPC2, CDC27, ANAPC4, CDC16, ANAPC7, CDC23, ANAPC10, ANAPC11, CDC26, ANAPC13, ANAPC15, ANAPC16) -| PTTG1; CCNB2 (ubiquitination)
* PTTG1 -| ESPL1
* ATM/ATR -> CHEK1/CHEK2/105943527 [CHEK1] (phosphorylation)
* CHEK1/CHEK2/105943527 [CHEK1] -> TP53 (phosphorylation)
* TP53 => CDKN1A
* CDKN1A -| the complex of CCNA1 group (CCNA1, CCNA2, CCNE2, CCNE1) + CDK2
* the complex of CCNA1 group + CDK2 phosphorylates RB1
* 101551169 [CDKN2A] -| the complex of CDK4 + CCND1/CCND2/CCND3
* TNF -> TNFRSF1A
* TNFRSF1A -> MAP3K1; MAP3K3 (indirect effect)
* MAP3K3 -> the complex of IKBKB + IKBKG + CHUK (phosphorylation)
* the complex of IKBKB + IKBKG + CHUK phosphorylates NFKBIA
* NFKBIA -+- NFKB1/RELA
* NFKB1/RELA => IL2; IL2RA; IL15; IL15RA; IL6; CSF2; LTA; BCL2L1/101542397 [BCL2L1]; XIAP
* MAP3K1 -> MAP2K4 (phosphorylation)
* MAP2K4 -> MAPK10/MAPK8/MAPK9 (phosphorylation)
* IL1R1/IL1R2 -> MAP3K3 (indirect effect)
* 101540478 [TRAV]/101550238 [TRAV]/101538799 [TRBV] -> MAP3K3 (indirect effect)
* PIK3R2 group (PIK3R2, PIK3R1, PIK3R3, PIK3CB, PIK3CD, PIK3CA) -> Phosphatidylinositol-3,4,5-trisphosphate
* Phosphatidylinositol-3,4,5-trisphosphate -> AKT1/AKT3/AKT2
* AKT1/AKT3/AKT2 -> the complex of IKBKB + IKBKG + CHUK (indirect effect)
* DLG1 -> PTEN
* PTEN -| Phosphatidylinositol-3,4,5-trisphosphate
* CD3D/CD3E/CD3G -> MAP3K3 (indirect effect)
* LTBR -> MAP3K14 (indirect effect)
* MAP3K14 -> CHUK (phosphorylation)
* CHUK -> RELB/NFKB2
* RELB/NFKB2 => IL2; IL2RA; IL15; IL15RA; IL6; CSF2; LTA; BCL2L1/101542397 [BCL2L1]; XIAP
* CD40 -> MAP3K14 (indirect effect)
* IKBKG -> CHUK
* TGFB1/TGFB2/TGFB3 -> TGFBR1/TGFBR2
* TGFBR1/TGFBR2 -> SMAD2/SMAD3 (phosphorylation)
* ADCY1 group (ADCY1, ADCY2, ADCY3, ADCY4, ADCY5, ADCY6, ADCY7, ADCY8, ADCY9) -> 3',5'-Cyclic AMP
* 3',5'-Cyclic AMP -> PRKACB group (PRKACB, PRKACA, 101546696 [PKA], 101554719 [PKA])
* PRKACB group -> CREB1 group (CREB1, CREB3L3, CREB3L1, CREB3, CREB3L4, CREB3L2, ATF2, ATF4, CREB5, ATF6B) (phosphorylation)
* CREB1 group => CCND1
* NFYB/101542283 [NFYB] => 101537059 [MHC2] group (101537059 [MHC2], 101537584 [MHC2], 101537862 [MHC2], 101538134 [MHC2], 101538664 [MHC2], 101538932 [MHC2], 101539188 [MHC2], 101539716 [MHC2], 101540504 [MHC2], 101540766 [MHC2], 101544551 [MHC2], 101544821 [MHC2], 101557827 [MHC2], 101558101 [MHC2], 101558910 [MHC2], 101559440 [MHC2])
* the complex of SRF + ELK4 group (ELK4, ELK1, SPI1, ETS1, ETS2) => FOS; EGR1; FOSL1; EGR2
* TCF3 => POLB; LCK; BAX; CDKN2C
* MYC => TERT

## Genes
* FDPS (101558646): farnesyl pyrophosphate synthase [K00787; EC 2.5.1.1, 2.5.1.10]
* PIK3CB (101542917): phosphatidylinositol 4,5-bisphosphate 3-kinase catalytic subunit beta isoform isoform X1 [K00922; EC 2.7.1.153]
* PIK3CD (101548304): phosphatidylinositol 4,5-bisphosphate 3-kinase catalytic subunit delta isoform [K00922; EC 2.7.1.153]
* PIK3CA (101556597): phosphatidylinositol 4,5-bisphosphate 3-kinase catalytic subunit alpha isoform [K00922; EC 2.7.1.153]
* PTEN (101558235): phosphatidylinositol 3,4,5-trisphosphate 3-phosphatase and dual-specificity protein phosphatase PTEN [K01110; EC 3.1.3.16, 3.1.3.48, 3.1.3.67]
* MMP7 (101553243): matrilysin [K01397; EC 3.4.24.23]
* CDK4 (101559274): cyclin-dependent kinase 4 [K02089; EC 2.7.11.22]
* BAX (101540951): apoptosis regulator BAX isoform X1 [K02159]
* BUB3 (101539625): cell cycle arrest protein BUB3 [K02180]
* CDK2 (101544122): cyclin-dependent kinase 2 isoform X2 [K02206; EC 2.7.11.22]
* CHEK1 (101540894): serine/threonine-protein kinase CHEK1 [K02216; EC 2.7.11.1]
* 105943527: serine/threonine-protein kinase CHEK1 [K02216; EC 2.7.11.1]
* POLB (101540208): DNA polymerase beta [K02330; EC 2.7.7.7, 4.2.99.-]
* ESPL1 (101546252): LOW QUALITY PROTEIN: separin [K02365; EC 3.4.22.49]
* MAD2L1 (101546300): mitotic spindle assembly checkpoint protein MAD2 [K02537]
* NFKB1 (101549580): nuclear factor NF-kappa-B p105 subunit [K02580]
* PIK3R2 (101540938): phosphatidylinositol 3-kinase regulatory subunit beta [K02649]
* PIK3R1 (101541868): phosphatidylinositol 3-kinase regulatory subunit alpha isoform X1 [K02649]
* PIK3R3 (101547106): phosphatidylinositol 3-kinase regulatory subunit gamma isoform X1 [K02649]
* ETS1 (101541191): protein C-ets-1 isoform X1 [K02678]
* HRAS (101546777): GTPase HRas [K02833]
* TBPL2 (101543961): TATA box-binding protein-like protein 2 [K03120]
* TBP (101548430): TATA-box-binding protein [K03120]
* TBPL1 (101551749): TATA box-binding protein-like protein 1 [K03120]
* TNF (101558664): tumor necrosis factor [K03156]
* TNFRSF1A (101541261): tumor necrosis factor receptor superfamily member 1A [K03158]
* LTBR (101544258): tumor necrosis factor receptor superfamily member 3 [K03159]
* CD40 (101546061): tumor necrosis factor receptor superfamily member 5 [K03160]
* ANAPC1 (101547154): anaphase-promoting complex subunit 1 [K03348]
* ANAPC2 (101557810): anaphase-promoting complex subunit 2 [K03349]
* CDC27 (101558543): cell division cycle protein 27 homolog [K03350]
* ANAPC4 (101537373): anaphase-promoting complex subunit 4 [K03351]
* CDC16 (101551979): cell division cycle protein 16 homolog [K03353]
* ANAPC7 (101547504): anaphase-promoting complex subunit 7 [K03354]
* CDC23 (101543219): cell division cycle protein 23 homolog [K03355]
* ANAPC10 (101548750): anaphase-promoting complex subunit 10 [K03357]
* ANAPC11 (105943434): anaphase-promoting complex subunit 11 [K03358]
* CDC26 (101551524): anaphase-promoting complex subunit CDC26 [K03359]
* CDC20 (101541363): cell division cycle protein 20 homolog [K03363]
* PRKACB (101539926): cAMP-dependent protein kinase catalytic subunit beta isoform X1 [K04345; EC 2.7.11.11]
* 101546696: protein kinase A [K04345; EC 2.7.11.11]
* 101554719: protein kinase A [K04345; EC 2.7.11.11]
* PRKACA (101555578): cAMP-dependent protein kinase catalytic subunit alpha isoform X1 [K04345; EC 2.7.11.11]
* PPP3CA (101555223): serine/threonine-protein phosphatase 2B catalytic subunit alpha isoform [K04348; EC 3.1.3.16]
* PPP3CB (101557366): serine/threonine-protein phosphatase 2B catalytic subunit beta isoform isoform X1 [K04348; EC 3.1.3.16]
* PPP3CC (101558512): serine/threonine-protein phosphatase 2B catalytic subunit gamma isoform [K04348; EC 3.1.3.16]
* MAP2K1 (101550720): dual specificity mitogen-activated protein kinase kinase 1 [K04368; EC 2.7.12.2]
* MAP2K2 (101555057): dual specificity mitogen-activated protein kinase kinase 2 [K04369; EC 2.7.12.2]
* 101541587: mitogen-activated protein kinase 1-like [K04371; EC 2.7.11.24]
* MAPK1 (101545848): mitogen-activated protein kinase 1 isoform X1 [K04371; EC 2.7.11.24]
* MAPK3 (101559341): mitogen-activated protein kinase 3 isoform X1 [K04371; EC 2.7.11.24]
* ATF4 (101539159): cyclic AMP-dependent transcription factor ATF-4 [K04374]
* ELK1 (101555656): ETS domain-containing protein Elk-1 [K04375]
* ELK4 (101545058): ETS domain-containing protein Elk-4 [K04376]
* MYC (101541387): myc proto-oncogene protein [K04377]
* SRF (101555884): serum response factor [K04378]
* FOS (101545059): proto-oncogene c-Fos isoform X1 [K04379]
* IL1R1 (101537237): interleukin-1 receptor type 1 [K04386]
* IL1R2 (101536971): interleukin-1 receptor type 2 [K04387]
* TGFBR2 (101553495): TGF-beta receptor type-2 [K04388; EC 2.7.11.30]
* MAP3K1 (101554394): mitogen-activated protein kinase kinase kinase 1 [K04416; EC 2.7.11.25]
* MAP3K3 (101555844): mitogen-activated protein kinase kinase kinase 3 isoform X3 [K04421; EC 2.7.11.25]
* MAP2K4 (101542924): dual specificity mitogen-activated protein kinase kinase 4 [K04430; EC 2.7.12.2]
* MAPK10 (101538553): mitogen-activated protein kinase 10 isoform X1 [K04440; EC 2.7.11.24]
* MAPK8 (101556063): mitogen-activated protein kinase 8 isoform X1 [K04440; EC 2.7.11.24]
* MAPK9 (101556557): mitogen-activated protein kinase 9 isoform X1 [K04440; EC 2.7.11.24]
* NFATC1 (101554287): nuclear factor of activated T-cells, cytoplasmic 1 [K04446]
* ATF2 (101539734): cyclic AMP-dependent transcription factor ATF-2 isoform X1 [K04450]
* TP53 (101558045): cellular tumor antigen p53 isoform X1 [K04451]
* AKT1 (101543096): RAC-alpha serine/threonine-protein kinase isoform X1 [K04456; EC 2.7.11.1]
* AKT3 (101543371): RAC-gamma serine/threonine-protein kinase isoform X1 [K04456; EC 2.7.11.1]
* AKT2 (101559009): RAC-beta serine/threonine-protein kinase isoform X2 [K04456; EC 2.7.11.1]
* MAP3K14 (101549152): mitogen-activated protein kinase kinase kinase 14 [K04466; EC 2.7.11.25]
* CHUK (101538389): inhibitor of nuclear factor kappa-B kinase subunit alpha [K04467; EC 2.7.11.10]
* NFKB2 (101537233): nuclear factor NF-kappa-B p100 subunit [K04469]
* EP300 (101542504): histone acetyltransferase p300 [K04498; EC 2.3.1.48]
* CREBBP (101558222): CREB-binding protein [K04498; EC 2.3.1.48]
* SMAD2 (101547889): mothers against decapentaplegic homolog 2 isoform X1 [K04500]
* SMAD4 (101552483): mothers against decapentaplegic homolog 4 [K04501]
* FOSL1 (101540330): fos-related antigen 1 isoform X1 [K04502]
* CCND1 (101555422): G1/S-specific cyclin-D1 [K04503]
* 101542397: Bcl-2-like 1 (apoptosis regulator Bcl-X) [K04570]
* BCL2L1 (101558524): bcl-2-like protein 1 isoform X1 [K04570]
* TGFBR1 (101537676): TGF-beta receptor type-1 [K04674; EC 2.7.11.30]
* CDKN2B (101538844): cyclin-dependent kinase 4 inhibitor B [K04685]
* XIAP (101549358): E3 ubiquitin-protein ligase XIAP [K04725; EC 2.3.2.27]
* ATM (101538280): serine-protein kinase ATM [K04728; EC 2.7.11.1]
* NFKBIA (101556810): NF-kappa-B inhibitor alpha [K04734]
* RELA (101543163): transcription factor p65 [K04735]
* IL2RA (101546623): interleukin-2 receptor subunit alpha [K05068]
* IL2RB (101540128): interleukin-2 receptor subunit beta [K05069]
* IL2RG (101545374): cytokine receptor common subunit gamma [K05070]
* IL15RA (101546365): interleukin-15 receptor subunit alpha [K05074]
* IL6 (101540363): interleukin-6 [K05405]
* CSF2 (101537997): granulocyte-macrophage colony-stimulating factor [K05427]
* IL2 (101556429): interleukin-2 [K05429]
* IL15 (101547946): interleukin-15 [K05433]
* LTA (101547466): lymphotoxin-alpha [K05468]
* ITGAL (101541898): integrin alpha-L [K05718]
* TSPO (101549111): translocator protein [K05770]
* TSPO2 (101558472): translocator protein [K05770]
* LCK (101555087): tyrosine-protein kinase Lck [K05856; EC 2.7.10.2]
* VDAC1 (101557440): voltage-dependent anion-selective channel protein 1 [K05862]
* SLC25A4 (101538265): ADP/ATP translocase 1 [K05863]
* SLC25A6 (101543714): solute carrier family 25 (mitochondrial adenine nucleotide translocator), member 4/5/6/31 [K05863]
* SLC25A5 (101553449): ADP/ATP translocase 2 [K05863]
* SLC25A31 (101554026): ADP/ATP translocase 4 [K05863]
* CREB1 (101552417): cyclic AMP-responsive element-binding protein 1 isoform X1 [K05870]
* KAT2A (101551119): histone acetyltransferase KAT2A [K06062; EC 2.3.1.48]
* KAT2B (101557948): histone acetyltransferase KAT2B [K06062; EC 2.3.1.48]
* PPP3R2 (101541742): calcineurin subunit B type 2 [K06268]
* PPP3R1 (101556800): calcineurin subunit B type 1 [K06268]
* TLN2 (101548427): talin-2 [K06271]
* TLN1 (101550897): talin-1 [K06271]
* CD3D (101545654): T-cell surface glycoprotein CD3 delta chain [K06450]
* CD3E (101545393): T-cell surface glycoprotein CD3 epsilon chain [K06451]
* CD3G (101545924): T-cell surface glycoprotein CD3 gamma chain [K06452]
* CD4 (101544961): T-cell surface glycoprotein CD4 [K06454]
* ITGB2 (101539217): integrin beta-2 [K06464]
* ICAM1 (101549044): LOW QUALITY PROTEIN: intercellular adhesion molecule 1 [K06490]
* RB1 (101548470): retinoblastoma-associated protein [K06618]
* 101551169: cyclin-dependent kinase inhibitor 2A [K06621]
* CDKN2C (101545934): cyclin-dependent kinase inhibitor 2C [K06622]
* CDKN1A (101543917): cyclin-dependent kinase inhibitor 1 [K06625]
* CCNE2 (101542272): G1/S-specific cyclin-E2 [K06626]
* CCNE1 (101550200): G1/S-specific cyclin-E1 [K06626]
* CCNA1 (101553498): cyclin-A1 [K06627]
* CCNA2 (101556698): cyclin-A2 [K06627]
* PTTG1 (101549473): securin [K06635]
* BUB1B (101550683): mitotic checkpoint serine/threonine-protein kinase BUB1 beta [K06637; EC 2.7.11.1]
* ATR (101540452): serine/threonine-protein kinase ATR [K06640; EC 2.7.11.1]
* CHEK2 (101551593): serine/threonine-protein kinase CHEK2 [K06641; EC 2.7.11.1]
* MAD1L1 (101546320): mitotic spindle assembly checkpoint protein MAD1 [K06679]
* NRP1 (101552702): neuropilin-1 isoform X1 [K06724]
* 101539305: popy Class I histocompatibility antigen, A-1 alpha chain-like [K06751]
* 101539702: HLA class I histocompatibility antigen, B-48 alpha chain-like [K06751]
* 101541316: HLA class I histocompatibility antigen, B-13 alpha chain-like [K06751]
* 101541581: class I histocompatibility antigen, Gogo-B*0103 alpha chain-like [K06751]
* 101542112: patr class I histocompatibility antigen, A-108 alpha chain-like [K06751]
* 101545992: HLA class I histocompatibility antigen, A-24 alpha chain-like [K06751]
* 101546424: HLA class I histocompatibility antigen, Cw-3 alpha chain-like [K06751]
* 101546686: HLA class I histocompatibility antigen, B-37 alpha chain-like [K06751]
* 101548018: patr class I histocompatibility antigen, A-126 alpha chain-like [K06751]
* 101550657: BOLA class I histocompatibility antigen, alpha chain BL3-7-like [K06751]
* 101551523: HLA class I histocompatibility antigen, Cw-15 alpha chain-like [K06751]
* 101551788: patr class I histocompatibility antigen, A-2 alpha chain-like [K06751]
* 101553053: HLA class I histocompatibility antigen, A-30 alpha chain-like [K06751]
* 101555446: patr class I histocompatibility antigen, A-2 alpha chain-like [K06751]
* 101555963: patr class I histocompatibility antigen, A-108 alpha chain-like [K06751]
* 101537059: HLA class II histocompatibility antigen, DQ beta 1 chain-like [K06752]
* 101537584: LOW QUALITY PROTEIN: HLA class II histocompatibility antigen, DQ beta 1 chain-like [K06752]
* 101537862: LOW QUALITY PROTEIN: HLA class II histocompatibility antigen, DQ beta 1 chain-like [K06752]
* 101538134: HLA class II histocompatibility antigen, DQ beta 2 chain-like [K06752]
* 101538664: SLA class II histocompatibility antigen, DQ haplotype C beta chain-like [K06752]
* 101538932: LOW QUALITY PROTEIN: rano class II histocompatibility antigen, A beta chain-like [K06752]
* 101539188: HLA class II histocompatibility antigen, DQ beta 1 chain-like [K06752]
* 101539716: LOW QUALITY PROTEIN: HLA class II histocompatibility antigen, DQ beta 1 chain-like [K06752]
* 101540504: DLA class II histocompatibility antigen, DR-1 beta chain-like [K06752]
* 101540766: HLA class II histocompatibility antigen, DR alpha chain [K06752]
* 101544551: SLA class II histocompatibility antigen, DQ haplotype D alpha chain-like isoform X1 [K06752]
* 101544821: SLA class II histocompatibility antigen, DQ haplotype D alpha chain-like isoform X1 [K06752]
* 101557827: HLA class II histocompatibility antigen, DM alpha chain [K06752]
* 101558101: HLA class II histocompatibility antigen, DM beta chain [K06752]
* 101558910: HLA class II histocompatibility antigen, DQ beta 1 chain-like [K06752]
* 101559440: HLA class II histocompatibility antigen, DQ beta 2 chain-like [K06752]
* IKBKB (101540472): inhibitor of nuclear factor kappa-B kinase subunit beta [K07209; EC 2.7.11.10]
* IKBKG (101536840): NF-kappa-B essential modulator isoform X1 [K07210]
* SLC2A1 (101542959): solute carrier family 2, facilitated glucose transporter member 1 [K07299]
* KRAS (101557531): GTPase KRas isoform X1 [K07827]
* NRAS (101559343): GTPase NRas [K07828]
* 101551011: LOW QUALITY PROTEIN: GTP-binding nuclear protein Ran-like [K07936]
* RAN (101555816): GTP-binding nuclear protein Ran [K07936]
* ADCY1 (101557843): adenylate cyclase type 1 [K08041; EC 4.6.1.1]
* ADCY2 (101539413): LOW QUALITY PROTEIN: adenylate cyclase type 2 [K08042; EC 4.6.1.1]
* ADCY3 (101547055): adenylate cyclase type 3 [K08043; EC 4.6.1.1]
* ADCY4 (101539776): adenylate cyclase type 4 [K08044; EC 4.6.1.1]
* ADCY5 (101551819): adenylate cyclase type 5 [K08045; EC 4.6.1.1]
* ADCY6 (101549131): adenylate cyclase type 6 [K08046; EC 4.6.1.1]
* ADCY7 (101543858): adenylate cyclase type 7 [K08047; EC 4.6.1.1]
* ADCY8 (101550559): adenylate cyclase type 8 isoform X1 [K08048; EC 4.6.1.1]
* ADCY9 (101551730): adenylate cyclase type 9 [K08049; EC 4.6.1.1]
* CANX (101556007): calnexin [K08054]
* B2M (101537117): beta-2-microglobulin [K08055]
* CALR (101551951): calreticulin [K08057]
* 101542283: LOW QUALITY PROTEIN: nuclear transcription factor Y subunit beta-like [K08065]
* NFYB (101555871): LOW QUALITY PROTEIN: nuclear transcription factor Y subunit beta [K08065]
* TRRAP (101540325): transformation/transcription domain-associated protein isoform X1 [K08874]
* CREB5 (101554016): cyclic AMP-responsive element-binding protein 5 [K09047]
* CREB3L3 (101538215): cyclic AMP-responsive element-binding protein 3-like protein 3 [K09048]
* CREB3L1 (101542980): cyclic AMP-responsive element-binding protein 3-like protein 1 [K09048]
* CREB3 (101543170): LOW QUALITY PROTEIN: cyclic AMP-responsive element-binding protein 3 [K09048]
* CREB3L4 (101553377): cyclic AMP-responsive element-binding protein 3-like protein 4 [K09048]
* CREB3L2 (101554214): cyclic AMP-responsive element-binding protein 3-like protein 2 [K09048]
* ATF6B (101551180): cyclic AMP-dependent transcription factor ATF-6 beta [K09049]
* TCF3 (101540234): transcription factor E2-alpha isoform X1 [K09063]
* EGR1 (101544424): early growth response protein 1 [K09203]
* RELB (101542224): transcription factor RelB [K09253]
* MSX1 (101538477): homeobox protein MSX-1 [K09341]
* MSX2 (101552105): homeobox protein MSX-2 [K09341]
* E2F2 (101544935): transcription factor E2F2 [K09389]
* SPI1 (101548532): transcription factor PU.1 [K09438]
* CCND2 (101541876): G1/S-specific cyclin-D2 [K10151]
* CCND3 (101541507): G1/S-specific cyclin-D3 [K10152]
* 101540478: T cell receptor alpha chain V region [K10784]
* 101550238: T cell receptor alpha chain V region [K10784]
* 101538799: T-cell receptor beta chain V region [K10785]
* TERT (101541050): telomerase reverse transcriptase [K11126; EC 2.7.7.49]
* JAK1 (101556525): tyrosine-protein kinase JAK1 [K11217; EC 2.7.10.2]
* JAK3 (101553455): tyrosine-protein kinase JAK3 [K11218; EC 2.7.10.2]
* 101552631: signal transducer and activator of transcription 5A isoform X1 [K11223]
* STAT5B (101552185): signal transducer and activator of transcription 5B isoform X1 [K11224]
* KAT5 (101538296): histone acetyltransferase KAT5 isoform X1 [K11304; EC 2.3.1.48]
* DLG1 (101552433): disks large protein 1 [K12076]
* ANAPC13 (101548017): anaphase-promoting complex subunit 13 [K12456]
* EGR2 (101538660): E3 SUMO-protein ligase EGR2 isoform X2 [K12496]
* TGFB1 (101551346): transforming growth factor beta-1 [K13375]
* TGFB2 (101549205): transforming growth factor beta-2 isoform X1 [K13376]
* TGFB3 (101546290): transforming growth factor beta-3 [K13377]
* XPO1 (101557251): exportin-1 [K14290]
* VDAC2 (101553627): voltage-dependent anion-selective channel protein 2 isoform X1 [K15040]
* VDAC3 (101539505): voltage-dependent anion-selective channel protein 3 isoform X1 [K15041]
* RANBP3 (101554430): Ran-binding protein 3 [K15304]
* VAC14 (101539199): vacuole morphology and inheritance protein 14 [K15305]
* RANBP1 (101554657): Ran-binding protein 1 [K15306]
* ZFP36 (101551599): tristetraprolin [K15308]
* CRTC1 (101547893): CREB-regulated transcription coactivator 1 [K15309]
* CRTC2 (101548618): CREB-regulated transcription coactivator 2 [K16333]
* CRTC3 (101539538): CREB-regulated transcription coactivator 3 [K16334]
* NFATC2 (101555053): nuclear factor of activated T-cells, cytoplasmic 2 [K17332]
* NFATC3 (101549236): nuclear factor of activated T-cells, cytoplasmic 3 isoform X1 [K17333]
* NFATC4 (101538630): nuclear factor of activated T-cells, cytoplasmic 4 isoform X1 [K17334]
* E2F1 (101555654): transcription factor E2F1 [K17454]
* CCNB2 (101558034): G2/mitotic-specific cyclin-B2 [K21770]
* ETS2 (101537399): protein C-ets-2 [K21932]
* SMAD3 (101544572): mothers against decapentaplegic homolog 3 [K23605]
* ANAPC15 (101547183): anaphase-promoting complex subunit 15 [K25228]
* ANAPC16 (101539014): anaphase-promoting complex subunit 16 isoform X1 [K25229]

This pathway is Human T-cell leukemia virus 1 infection - Sorex araneus (European shrew).
KEGG pathway sara05166
Class: Human Diseases > Infectious disease: viral

Human T-cell leukemia virus type 1 (HTLV-1) is a pathogenic retrovirus that is associated with adult T-cell leukemia/lymphoma (ATL). It is also strongly implicated in non-neoplastic chronic inflammatory diseases such as HTLV-1-associated myelopathy/tropical spastic paraparesis (HAM/TSP). Expression of Tax, a viral regulatory protein is critical to the pathogenesis. Tax is a transcriptional co-factor that interfere several signaling pathways related to anti-apoptosis or cell proliferation. The modulation of the signaling by Tax involve its binding to transcription factors like CREB/ATF, NF-kappa B, and SRF.
